# Thiamine metabolism - Cylindrospermum stagnale
KEGG pathway csg00730
Organism: Cylindrospermum stagnale (Prokaryotes > Bacteria > Cyanobacteriota > Cylindrospermum)
Projected from a reference pathway through KEGG orthologs, so not all of it need apply to this organism.
Class: Metabolism > Metabolism of cofactors and vitamins

## Thiamine biosynthesis, prokaryotes, AIR (+ DXP/tyrosine) => TMP/TPP (module M00127, partly present)
1. Sulfur-carrier protein => Adenylyl-[sulfur-carrier protein]. Reaction R07459. No gene is listed for this step.
2. Adenylyl-[sulfur-carrier protein] => Thiocarboxy-[sulfur-carrier protein]. Reaction R07461. No gene is listed for this step.
3. New starting compound: L-Tyrosine => Iminoglycine. Reaction R10246. No gene is listed for this step.
4. 1-Deoxy-D-xylulose 5-phosphate + Iminoglycine + Thiocarboxy-[sulfur-carrier protein] => 2-[(2R,5Z)-2-Carboxy-4-methylthiazol-5(2H)-ylidene]ethyl phosphate. 1-Deoxy-D-xylulose 5-phosphate + Iminoglycine + Thiocarboxy-[sulfur-carrier protein] <=> 2-[(2R,5Z)-2-Carboxy-4-methylthiazol-5(2H)-ylidene]ethyl phosphate + Sulfur-carrier protein + 2 H2O (R10247, EC 2.8.1.10). Catalysed by thiazole synthase: Cylst_4615.
5. 2-[(2R,5Z)-2-Carboxy-4-methylthiazol-5(2H)-ylidene]ethyl phosphate => 2-(2-Carboxy-4-methylthiazol-5-yl)ethyl phosphate. Reaction R09977. No gene is listed for this step.
6. New starting compound: Aminoimidazole ribotide => 4-Amino-2-methyl-5-(phosphooxymethyl)pyrimidine. Aminoimidazole ribotide + S-Adenosyl-L-methionine <=> 4-Amino-2-methyl-5-(phosphooxymethyl)pyrimidine + 5'-Deoxyadenosine + L-Methionine + Formate + CO (R03472, EC 4.1.99.17). Catalysed by phosphomethylpyrimidine synthase: Cylst_2782.
7. 4-Amino-2-methyl-5-(phosphooxymethyl)pyrimidine => 4-Amino-5-hydroxymethyl-2-methylpyrimidine diphosphate. ATP + 4-Amino-2-methyl-5-(phosphooxymethyl)pyrimidine <=> ADP + 4-Amino-5-hydroxymethyl-2-methylpyrimidine diphosphate (R04509, EC 2.7.4.7). Catalysed by hydroxymethylpyrimidine/phosphomethylpyrimidine kinase: Cylst_1314.
8. 4-Amino-5-hydroxymethyl-2-methylpyrimidine diphosphate + 2-(2-Carboxy-4-methylthiazol-5-yl)ethyl phosphate => Thiamin monophosphate. 4-Amino-5-hydroxymethyl-2-methylpyrimidine diphosphate + 2-(2-Carboxy-4-methylthiazol-5-yl)ethyl phosphate <=> Thiamin monophosphate + Diphosphate + CO2 (R10712, EC 2.5.1.3). Catalysed by thiamine-phosphate pyrophosphorylase: Cylst_1552.
9. Thiamin monophosphate => Thiamin diphosphate. ATP + Thiamin monophosphate <=> ADP + Thiamin diphosphate (R00617, EC 2.7.4.16). Catalysed by thiamine-monophosphate kinase: Cylst_5377.

## Thiamine salvage pathway, HMP/HET => TMP (module M00899, partly present)
1. 5-(2-Hydroxyethyl)-4-methylthiazole => 4-Methyl-5-(2-phosphooxyethyl)thiazole. Reaction R04448. No gene is listed for this step.
2. New starting compound: 4-Amino-5-hydroxymethyl-2-methylpyrimidine => 4-Amino-2-methyl-5-(phosphooxymethyl)pyrimidine. ATP + 4-Amino-5-hydroxymethyl-2-methylpyrimidine <=> ADP + 4-Amino-2-methyl-5-(phosphooxymethyl)pyrimidine (R03471, EC 2.7.1.49). Catalysed by hydroxymethylpyrimidine/phosphomethylpyrimidine kinase: Cylst_1314.
3. 4-Amino-2-methyl-5-(phosphooxymethyl)pyrimidine => 4-Amino-5-hydroxymethyl-2-methylpyrimidine diphosphate. Reaction R04509 (Cylst_1314), as in step 7 of module M00127.
4. 4-Amino-5-hydroxymethyl-2-methylpyrimidine diphosphate + 4-Methyl-5-(2-phosphooxyethyl)thiazole => Thiamin monophosphate. 4-Amino-5-hydroxymethyl-2-methylpyrimidine diphosphate + 4-Methyl-5-(2-phosphooxyethyl)thiazole <=> Diphosphate + Thiamin monophosphate (R03223, EC 2.5.1.3). Catalysed by thiamine-phosphate pyrophosphorylase: Cylst_1552.

## Further reactions
- Thiamin diphosphate => Thiamin triphosphate. Thiamin diphosphate + ADP <=> Thiamin triphosphate + AMP (R11319, EC 2.7.4.3). Catalysed by adenylate kinase: Cylst_0069, Cylst_3030.
- Thiamine => 4-Amino-5-hydroxymethyl-2-methylpyrimidine + 5-(2-Hydroxyethyl)-4-methylthiazole. Thiamine + H2O <=> 4-Amino-5-hydroxymethyl-2-methylpyrimidine + 5-(2-Hydroxyethyl)-4-methylthiazole + H+ (R02133, EC 3.5.99.2). Catalysed by thiaminase (transcriptional activator TenA): Cylst_6548.
- 4-Amino-5-aminomethyl-2-methylpyrimidine => 4-Amino-5-hydroxymethyl-2-methylpyrimidine. 4-Amino-5-aminomethyl-2-methylpyrimidine + H2O <=> 4-Amino-5-hydroxymethyl-2-methylpyrimidine + Ammonia (R09993, EC 3.5.99.2). Catalysed by thiaminase (transcriptional activator TenA): Cylst_6548.
- D-Glyceraldehyde 3-phosphate + Pyruvate => 1-Deoxy-D-xylulose 5-phosphate. Pyruvate + D-Glyceraldehyde 3-phosphate <=> 1-Deoxy-D-xylulose 5-phosphate + CO2 (R05636, EC 2.2.1.7). Catalysed by 1-deoxy-D-xylulose-5-phosphate synthase: Cylst_5713.
- [Enzyme]-cysteine + L-Cysteine => [Enzyme]-S-sulfanylcysteine. [Enzyme]-cysteine + L-Cysteine <=> [Enzyme]-S-sulfanylcysteine + L-Alanine (R07460, EC 2.8.1.7). Catalysed by cysteine desulfurase: Cylst_2848, Cylst_5405, Cylst_6123.

## Other genes on the map
- Cylst_5866: ribosome small subunit-dependent GTPase
